A KEGG organism pathway
Organism: Oryctolagus cuniculus (rabbit) (Eukaryotes > Animals > Mammals > Lagomorpha)
Derived from the reference map by orthology, which does not show that the pathway is active here.

[Reaction sequence 1]
Step 1: [Protein]-L-serine => (Xyl)1 (Ser)1. UDP-D-xylose + [Protein]-L-serine <=> UDP + G00154 (R05925, EC 2.4.2.26). Catalysed by protein xylosyltransferase: XYLT1 (103348571), XYLT2 (100342073).
Step 2: (Xyl)1 (Ser)1 => (Gal)1 (Xyl)1 (Ser)1. UDP-D-galactose + G00154 <=> UDP + G00155 (R05926, EC 2.4.1.133). Catalysed by xylosylprotein 4-beta-galactosyltransferase: B4GALT7 (100358677).
Step 3: (Gal)1 (Xyl)1 (Ser)1 => (Gal)2 (Xyl)1 (Ser)1. UDP-D-galactose + G00155 <=> UDP + G00156 (R05927, EC 2.4.1.134). Catalysed by galactosylxylosylprotein 3-beta-galactosyltransferase: B3GALT6 (103351814).
Step 4: (Gal)2 (Xyl)1 (Ser)1 => (Gal)2 (GlcA)1 (Xyl)1 (Ser)1. UDP-D-glucuronate + G00156 <=> UDP + G00157 (R05928, EC 2.4.1.135). Catalysed by galactosylgalactosylxylosylprotein 3-beta-glucuronosyltransferase 3: B3GAT3 (100350294).

[Reaction sequence 2]
Step 1: (Gal)2 (GlcA)1 (Xyl)1 (Ser)1 => (Gal)2 (GlcA)1 (GlcNAc)1 (Xyl)1 (Ser)1. UDP-N-acetyl-D-glucosamine + G00157 <=> UDP + G00162 (R05930, EC 2.4.1.223). Catalysed by alpha-1,4-N-acetylglucosaminyltransferase EXTL2: EXTL2 (100352420); alpha-1,4-N-acetylglucosaminyltransferase EXTL3: EXTL3 (100348721).
Step 2: (Gal)2 (GlcA)1 (GlcNAc)1 (Xyl)1 (Ser)1 => (Gal)2 (GlcA)2 (GlcNAc)1 (Xyl)1 (Ser)1. UDP-D-glucuronate + G00162 <=> UDP + G00163 (R05935, EC 2.4.1.225). Catalysed by glucuronyl/N-acetylglucosaminyl transferase EXT1: EXT1 (100351235); glucuronyl/N-acetylglucosaminyl transferase EXT2: EXT2 (100343697).
Step 3: (Gal)2 (GlcA)2 (GlcNAc)1 (Xyl)1 (Ser)1 => (Gal)2 (GlcA)2 (GlcNAc)2 (Xyl)1 (Ser)1. UDP-N-acetyl-D-glucosamine + G00163 <=> UDP + G00164 (R05936, EC 2.4.1.224). Catalysed by alpha-1,4-N-acetylglucosaminyltransferase EXTL1: EXTL1 (100347418); alpha-1,4-N-acetylglucosaminyltransferase EXTL3: EXTL3.

[Further reactions]
* G00164 + UDP-D-glucuronate <=> G00165 + UDP (R10138, EC 2.4.1.225). Catalysed by glucuronyl/N-acetylglucosaminyl transferase EXT1: EXT1; glucuronyl/N-acetylglucosaminyl transferase EXT2: EXT2.
* G00165 + UDP-N-acetyl-D-glucosamine <=> G13062 + UDP (R10139, EC 2.4.1.224). Catalysed by glucuronyl/N-acetylglucosaminyl transferase EXT1: EXT1; glucuronyl/N-acetylglucosaminyl transferase EXT2: EXT2.

[Other genes on the map]
* NDST1 (100344304): N-deacetylase and N-sulfotransferase 1 [K02576; EC 3.5.1.-, 2.8.2.8]
* NDST2 (100357859): N-deacetylase and N-sulfotransferase 2 [K02577; EC 3.5.1.-, 2.8.2.8]
* NDST3 (100350425): bifunctional heparan sulfate N-deacetylase/N-sulfotransferase 3 [K02578; EC 3.5.1.-, 2.8.2.8]
* NDST4 (100346734): N-deacetylase and N-sulfotransferase 4 [K02579; EC 3.5.1.-, 2.8.2.8]
* GLCE (100341828): glucuronic acid epimerase [K01793; EC 5.1.3.17]
* HS2ST1 (100352170): heparan sulfate 2-O-sulfotransferase 1 [K02513; EC 2.8.2.-]
* HS6ST1 (100340145): heparan-sulfate 6-O-sulfotransferase 1 [K02514; EC 2.8.2.-]
* 108177057: heparan-sulfate 6-O-sulfotransferase 1-like [K02514; EC 2.8.2.-]
* HS6ST2 (100351196): heparan sulfate 6-O-sulfotransferase 2 [K08102; EC 2.8.2.-]
* HS6ST3 (100352157): heparan sulfate 6-O-sulfotransferase 3 [K08103; EC 2.8.2.-]
* HS3ST1 (100343879): heparan sulfate-glucosamine 3-sulfotransferase 1 [K01024; EC 2.8.2.23]
* HS3ST2 (100349071): heparan sulfate-glucosamine 3-sulfotransferase 2 [K07808; EC 2.8.2.29]
* HS3ST3B1 (100352865): heparan sulfate-glucosamine 3-sulfotransferase 3B1 [K07809; EC 2.8.2.30]
* HS3ST3A1 (100355575): heparan sulfate-glucosamine 3-sulfotransferase 3A1 [K07809; EC 2.8.2.30]
* HS3ST5 (100346980): heparan sulfate-glucosamine 3-sulfotransferase 5 [K08104; EC 2.8.2.23]

The pathway described above: Glycosaminoglycan biosynthesis - heparan sulfate / heparin - Oryctolagus cuniculus (rabbit)
KEGG pathway ocu00534
Class: Metabolism > Glycan biosynthesis and metabolism

Heparan sulfate (HS) and heparin (Hep) are glycosaminoglycans with repeating disaccharide units that consist of alternating residues of alpha-D-glucosamine (GlcN) and uronic acid, the latter being either beta-D-glucuronic acid (GlcA) or alpha-L-iduronic acid (IdoA). In these sugar residues, sulfation modification may be performed at various positions. Structural studies show that Hep possesses a higher degree of sulfation than HS. The biosynthesis of HS/Hep occurs with the addition of the first GlcNAc residue by EXTL3 glycosyltransferase after completion of tetrasaccharide linkage region attached to serine residue of a core protein. The chain polymeraization is then catalyzed by EXT1 and EXT2 transferases. As the chain polymerizes, HS/Hep undergoes a series of modification reactions including N-deacetylation, N-sulfation, epimerization, and subsequently O-sulfation. As final products of biosynthesis, HS is present in the form of hepran sulfate proteoglycan (HSPG) whereas Hep exists as a sugar chain without a core protein. The proteoglycan families with HS, as well as CS (chondroitin sulfate), DS (dermatan sulfate), and KS (keratan sulfate), are composed of two main types depending on the subcellular locations: cell membrane and extracellular matrix. HS/Hep has been shown to bind to a variety of molecules, such as growth factors, chemokines, morphogens, and extracellular matrix components.

[Modules complete in this genome]
* Glycosaminoglycan biosynthesis, linkage tetrasaccharide (M00057)
* Glycosaminoglycan biosynthesis, heparan sulfate backbone (M00059)
